mevalonate pathway II (archaea) in Paragemmobacter aquarius
Subsystem of Gemmobacter-aquarius (paromita98/RECONSTRUCTION-OF-GENOME-SCALE-METABOLIC-MODEL), a genome-scale metabolic model of Paragemmobacter aquarius. It holds 4 reactions and 5 genes.

1. Acetyl-CoA:acetyl-CoA C-acetyltransferase, EC 2.3.1.9
   2 Acetyl-CoA <-> CoA + Acetoacetyl-CoA  (cytosol)
   Genes: NZ_CP028918_1_103069_101873 or NZ_CP028918_1_300559_301755 or NZ_CP028918_1_3120854_3119691 or NZ_CP028918_1_3271499_3272707

2. Isopentenyl-diphosphate delta3-delta2-isomerase, EC 5.3.3.2
   Isopentenyldiphosphate <-> DMAPP  (cytosol)
   Genes: NZ_CP028918_1_1126730_1127239

3. butanoyl-CoA:acetyl-CoA C-butanoyltransferase, EC 2.3.1.9, 2.3.1.16
   Acetyl-CoA + Butyryl-CoA <-> CoA + 3-Oxohexanoyl-CoA  (cytosol)

4. Isopentenyl phosphate isomerase, EC 5.3.3.2
   Isopentenyl phosphate <-> DMAP  (cytosol)
   Genes: NZ_CP028918_1_1126730_1127239